C5-Branched dibasic acid metabolism - Altererythrobacter sp. B11
KEGG pathway alb00660
Organism: Altererythrobacter sp. B11 (Prokaryotes > Bacteria > Alphaproteobacteria > Altererythrobacter)
The steps and any description are KEGG's general ones. This genome's genes are matched to them by orthology.
Class: Metabolism > Carbohydrate metabolism

## Isoleucine biosynthesis, pyruvate => 2-oxobutanoate (module M00535, partly present)
1) Pyruvate => (R)-2-Methylmalate. Reaction R07399. No gene is listed for this step.
2) (R)-2-Methylmalate <=> 2-Methylmaleate. (R)-2-Methylmalate <=> 2-Methylmaleate + H2O (R03896, EC 4.2.1.35). Catalysed by 3-isopropylmalate/(R)-2-methylmalate dehydratase large subunit: AEB_P3200; 3-isopropylmalate/(R)-2-methylmalate dehydratase small subunit: AEB_P3203.
3) 2-Methylmaleate <=> D-erythro-3-Methylmalate. 2-Methylmaleate + H2O <=> D-erythro-3-Methylmalate (R03898, EC 4.2.1.35). Catalysed by 3-isopropylmalate/(R)-2-methylmalate dehydratase large subunit: AEB_P3200; 3-isopropylmalate/(R)-2-methylmalate dehydratase small subunit: AEB_P3203.
4) D-erythro-3-Methylmalate <=> 2-Oxobutanoate. 2-Oxobutanoate + CO2 + NADH + H+ <=> D-erythro-3-Methylmalate + NAD+ (R00994, EC 1.1.1.85). Catalysed by 3-isopropylmalate dehydrogenase: AEB_P1514.

## Further reactions
  Pyruvate => Parapyruvate. Parapyruvate <=> 2 Pyruvate (R00008, EC 4.1.3.17). Catalysed by 4-hydroxy-4-methyl-2-oxoglutarate aldolase: AEB_P0247.
  Pyruvate => (S)-2-Acetolactate. (S)-2-Acetolactate + CO2 <=> 2 Pyruvate (R00226, EC 2.2.1.6). Catalysed by acetolactate synthase I/II/III large subunit: AEB_P0919, AEB_P1859, AEB_P2741, AEB_P2537; acetolactate synthase I/III small subunit: AEB_P1858.
  Itaconate <=> Itaconyl-CoA. ATP + Itaconate + CoA <=> ADP + Orthophosphate + Itaconyl-CoA (R02404, EC 6.2.1.5). Catalysed by succinyl-CoA synthetase alpha subunit: AEB_P1660; succinyl-CoA synthetase beta subunit: AEB_P0514.
